Lysine biosynthesis - Stackebrandtia nassauensis
KEGG pathway sna00300
Organism: Stackebrandtia nassauensis (Prokaryotes > Bacteria > Actinomycetota > Stackebrandtia)
The steps and any description are KEGG's general ones. This genome's genes are matched to them by orthology.
Class: Metabolism > Amino acid metabolism

Lysine biosynthesis, succinyl-DAP pathway, aspartate => lysine (module M00016, complete in this genome):
1) L-Aspartate => 4-Phospho-L-aspartate. ATP + L-Aspartate <=> ADP + 4-Phospho-L-aspartate (R00480, EC 2.7.2.4). Catalysed by aspartate kinase: Snas_0493.
2) 4-Phospho-L-aspartate => L-Aspartate 4-semialdehyde. L-Aspartate 4-semialdehyde + Orthophosphate + NADP+ <=> 4-Phospho-L-aspartate + NADPH + H+ (R02291, EC 1.2.1.11). Catalysed by aspartate-semialdehyde dehydrogenase: Snas_0494.
3) L-Aspartate 4-semialdehyde => (2S,4S)-4-Hydroxy-2,3,4,5-tetrahydrodipicolinate. L-Aspartate 4-semialdehyde + Pyruvate <=> (2S,4S)-4-Hydroxy-2,3,4,5-tetrahydrodipicolinate + H2O (R10147, EC 4.3.3.7). Catalysed by 4-hydroxy-tetrahydrodipicolinate synthase: Snas_6099, Snas_4273.
4) (2S,4S)-4-Hydroxy-2,3,4,5-tetrahydrodipicolinate => 2,3,4,5-Tetrahydrodipicolinate. 2,3,4,5-Tetrahydrodipicolinate + NAD+ + H2O <=> (2S,4S)-4-Hydroxy-2,3,4,5-tetrahydrodipicolinate + NADH + H+ (R04198, EC 1.17.1.8). Catalysed by 4-hydroxy-tetrahydrodipicolinate reductase: Snas_5110. Alternatively: 2,3,4,5-Tetrahydrodipicolinate + NADP+ + H2O <=> (2S,4S)-4-Hydroxy-2,3,4,5-tetrahydrodipicolinate + NADPH + H+ (R04199, EC 1.17.1.8). Catalysed by 4-hydroxy-tetrahydrodipicolinate reductase: Snas_5110.
5) 2,3,4,5-Tetrahydrodipicolinate => N-Succinyl-2-L-amino-6-oxoheptanedioate. Succinyl-CoA + 2,3,4,5-Tetrahydrodipicolinate + H2O <=> CoA + N-Succinyl-2-L-amino-6-oxoheptanedioate (R04365, EC 2.3.1.117). Catalysed by 2,3,4,5-tetrahydropyridine-2,6-dicarboxylate N-succinyltransferase: Snas_5501.
6) N-Succinyl-2-L-amino-6-oxoheptanedioate <=> N-Succinyl-LL-2,6-diaminoheptanedioate. N-Succinyl-LL-2,6-diaminoheptanedioate + 2-Oxoglutarate <=> N-Succinyl-2-L-amino-6-oxoheptanedioate + L-Glutamate (R04475, EC 2.6.1.17). Catalysed by acetylornithine/N-succinyldiaminopimelate aminotransferase: Snas_3065; N-succinyldiaminopimelate aminotransferase: Snas_2512.
7) N-Succinyl-LL-2,6-diaminoheptanedioate => LL-2,6-Diaminoheptanedioate. N-Succinyl-LL-2,6-diaminoheptanedioate + H2O <=> Succinate + LL-2,6-Diaminoheptanedioate (R02734, EC 3.5.1.18). Catalysed by succinyl-diaminopimelate desuccinylase: Snas_5500.
8) LL-2,6-Diaminoheptanedioate <=> meso-2,6-Diaminoheptanedioate (R02735, EC 5.1.1.7). Catalysed by diaminopimelate epimerase: Snas_4570.
9) meso-2,6-Diaminoheptanedioate => L-Lysine. meso-2,6-Diaminoheptanedioate <=> L-Lysine + CO2 (R00451, EC 4.1.1.20). Catalysed by diaminopimelate decarboxylase: Snas_5547.

Further reactions:
  2-Oxoadipate <=> L-2-Aminoadipate. L-2-Aminoadipate + 2-Oxoglutarate <=> 2-Oxoadipate + L-Glutamate (R01939, EC 2.6.1.39). Catalysed by 2-aminoadipate transaminase: Snas_0291, Snas_6427.
  meso-2,6-Diaminoheptanedioate => UDP-N-acetylmuramoyl-L-alanyl-gamma-D-glutamyl-meso-2,6-diaminopimelate. ATP + UDP-N-acetylmuramoyl-L-alanyl-D-glutamate + meso-2,6-Diaminoheptanedioate <=> ADP + Orthophosphate + UDP-N-acetylmuramoyl-L-alanyl-gamma-D-glutamyl-meso-2,6-diaminopimelate (R02788, EC 6.3.2.13). Catalysed by UDP-N-acetylmuramoyl-L-alanyl-D-glutamate--2,6-diaminopimelate ligase: Snas_4016.
  UDP-N-acetylmuramoyl-L-alanyl-gamma-D-glutamyl-meso-2,6-diaminopimelate => UDP-N-acetylmuramoyl-L-alanyl-D-glutamyl-6-carboxy-L-lysyl-D-alanyl-D-alanine. ATP + UDP-N-acetylmuramoyl-L-alanyl-gamma-D-glutamyl-meso-2,6-diaminopimelate + D-Alanyl-D-alanine <=> ADP + Orthophosphate + UDP-N-acetylmuramoyl-L-alanyl-D-glutamyl-6-carboxy-L-lysyl-D-alanyl-D-alanine (R04617, EC 6.3.2.10). Catalysed by UDP-N-acetylmuramoyl-tripeptide--D-alanyl-D-alanine ligase: Snas_5354, Snas_4015.
  L-Homoserine <=> L-Aspartate 4-semialdehyde. L-Homoserine + NAD+ <=> L-Aspartate 4-semialdehyde + NADH + H+ (R01773, EC 1.1.1.3). Catalysed by homoserine dehydrogenase: Snas_5546.
  L-Homoserine <=> L-Aspartate 4-semialdehyde. L-Homoserine + NADP+ <=> L-Aspartate 4-semialdehyde + NADPH + H+ (R01775, EC 1.1.1.3). Catalysed by homoserine dehydrogenase: Snas_5546.

Modules complete in this genome:
  Lysine biosynthesis, succinyl-DAP pathway, aspartate => lysine (M00016)
